Nucleotide metabolism > deoxynucleotides > biosynthesis > ribonucleoside-diphosphate reductase heterodimer > small subunit
Eucalyptus grandis, MapMan bin assignment (PLAZA 5.0)

Identifier: 6.3.1.1.2
Parent bin: Nucleotide metabolism > deoxynucleotides > biosynthesis > ribonucleoside-diphosphate reductase heterodimer

Genes assigned to this bin (2):
- LOC104419138 (ribonucleoside-diphosphate reductase small chain)
- LOC104424921 (ribonucleoside-diphosphate reductase small chain A)
